UDP-alpha-D-glucuronate biosynthesis in Frankia casuarinae

Class: Nucleotide-sugar biosynthesis. Proteins placed by automatic annotation (unreviewed entries).

Sub-pathway: UDP-alpha-D-glucuronate from UDP-alpha-D-glucose
Step 1 of 1: UDP-glucose 6-dehydrogenase (EC 1.1.1.22). Genes: Francci3_3549 (Q2J741), Francci3_0709 (Q2JF49)
  UDP-alpha-D-glucose + 2 NAD(+) + H2O = UDP-alpha-D-glucuronate + 2 NADH + 3 H(+) [RHEA:23596]
